A KEGG organism pathway
Organism: Mycoplasma amphoriforme (Prokaryotes > Bacteria > Mycoplasmatota > Mycoplasma)
Genes are placed on KEGG's reference pathway by orthology. The organism may not use every step.

Genes:
* MAMA39_05260: unnamed protein product [K02040]
* MAMA39_02440: unnamed protein product [K02313]

Name of this pathway: Two-component system - Mycoplasma amphoriforme
KEGG pathway mamp02020
Class: Environmental Information Processing > Signal transduction

Two-component signal transduction systems enable bacteria to sense, respond, and adapt to changes in their environment or in their intracellular state. Each two-component system consists of a sensor protein-histidine kinase (HK) and a response regulator (RR). In the prototypical two-component pathway, the sensor HK phosphorylates its own conserved His residue in response to a signal(s) in the environment. Subsequently, the phosphoryl group of HK is transferred onto a specific Asp residue on the RR. The activated RR can then effect changes in cellular physiology, often by regulating gene expression. Two-component pathways thus often enable cells to sense and respond to stimuli by inducing changes in transcription.
